One subsystem of EMBL GEMs Paenibacillus bovis BD3526, a genome-scale metabolic model of Paenibacillus bovis BD3526: 20 reactions and 27 genes.
The model file names no subsystems; reactions are grouped by the subsystem or pathway that their identifiers have in BiGG, VMH, KEGG or MetaCyc, so a group may be only a fragment of its pathway.

1. 3-deoxy-D-arabino-heptulosonate 7-phosphate synthetase, EC 2.5.1.54
   D-Erythrose 4-phosphate + H2O + Phosphoenolpyruvate => 2-Dehydro-3-deoxy-D-arabino-heptonate 7-phosphate + Phosphate  (cytosol)
   Genes: WP_060533834.1

2. 3-dehydroquinate synthase, EC 4.2.3.4
   2-Dehydro-3-deoxy-D-arabino-heptonate 7-phosphate => 3-Dehydroquinate + Phosphate  (cytosol)
   Genes: WP_060536824.1

3. 3-dehydroquinate dehydratase, irreversible, EC 4.2.1.10
   3-Dehydroquinate => 3-Dehydroshikimate + H2O  (cytosol)
   Genes: WP_060532978.1

4. Shikimate dehydrogenase, EC 1.1.1.282
   3-Dehydroshikimate + H+ + NADPH <=> NADP+ + Shikimate  (cytosol)
   Genes: WP_060535876.1

5. Shikimate kinase, EC 2.7.1.71
   ATP + Shikimate => ADP + H+ + Shikimate 5-phosphate  (cytosol)
   Genes: WP_060535740.1

6. 3-phosphoshikimate 1-carboxyvinyltransferase, EC 2.5.1.19
   Phosphoenolpyruvate + Shikimate 5-phosphate <=> 5-O-(1-Carboxyvinyl)-3-phosphoshikimate + Phosphate  (cytosol)
   Genes: WP_060535738.1

7. Chorismate synthase, EC 4.2.3.5
   5-O-(1-Carboxyvinyl)-3-phosphoshikimate => Chorismate + Phosphate  (cytosol)
   Genes: WP_060535561.1

8. Anthranilate synthase, EC 4.1.3.27
   Chorismate + L-Glutamine => Anthranilate + L-Glutamate + H+ + Pyruvate  (cytosol)
   Genes: WP_060530871.1 or WP_060531772.1 or (WP_060531774.1 and WP_060535559.1)

9. Anthranilate phosphoribosyltransferase, EC 2.4.2.18
   Anthranilate + 5-Phospho-alpha-D-ribose 1-diphosphate => Diphosphate + N-(5-Phospho-D-ribosyl)anthranilate  (cytosol)
   Genes: WP_060530871.1 or WP_060535558.1

10. Phosphoribosylanthranilate isomerase (irreversible), EC 5.3.1.24
   N-(5-Phospho-D-ribosyl)anthranilate => 1-(2-Carboxyphenylamino)-1-deoxy-D-ribulose 5-phosphate  (cytosol)
   Genes: WP_082472262.1

11. Indole-3-glycerol-phosphate synthase, EC 4.1.1.48
   1-(2-Carboxyphenylamino)-1-deoxy-D-ribulose 5-phosphate + H+ => C'-(3-Indolyl)-glycerol 3-phosphate + CO2 + H2O  (cytosol)
   Genes: WP_060535557.1

12. Tryptophan synthase (indoleglycerol phosphate), EC 4.2.1.20
   C'-(3-Indolyl)-glycerol 3-phosphate + L-Serine => Glyceraldehyde 3-phosphate + H2O + L-Tryptophan  (cytosol)
   Genes: WP_060535555.1 and WP_060535556.1

13. Tryptophan synthase (indoleglycerol phosphate), EC 4.2.1.20
   C'-(3-Indolyl)-glycerol 3-phosphate => Glyceraldehyde 3-phosphate + Indole  (cytosol)
   Genes: WP_060535555.1

14. Tryptophan synthase (indole), EC 4.2.1.20
   Indole + L-Serine => H2O + L-Tryptophan  (cytosol)
   Genes: WP_060535556.1

15. Phenylalanine transaminase, EC 2.6.1.9
   2-Oxoglutarate + L-Phenylalanine <=> L-Glutamate + Phenylpyruvate  (cytosol)
   Genes: WP_060531881.1 or WP_060533790.1 or WP_060534979.1 or WP_060535099.1 or WP_060535554.1 or WP_082472069.1

16. Tyrosine transaminase, EC 2.6.1.1, 2.6.1.5, 2.6.1.57
   2-Oxoglutarate + L-Tyrosine <=> 3-(4-Hydroxyphenyl)pyruvate + L-Glutamate  (cytosol)
   Genes: WP_060531881.1 or WP_060533790.1 or WP_060534979.1 or WP_060535554.1 or WP_082472069.1

17. Chorismate mutase, EC 5.4.99.5
   Chorismate => Prephenate  (cytosol)
   Genes: WP_017814061.1 or WP_060533834.1 or WP_060535560.1

18. Prephenate dehydrogenase, EC 1.3.1.12
   NAD+ + Prephenate => 3-(4-Hydroxyphenyl)pyruvate + CO2 + NADH  (cytosol)
   Genes: WP_060535553.1

19. Prephenate dehydratase, EC 4.2.1.91
   H+ + Prephenate => CO2 + H2O + Phenylpyruvate  (cytosol)
   Genes: WP_060536128.1

20. Indole 3 pyruvate decarboxylase, EC 4.1.1.74
   H+ + Indolepyruvate <=> CO2 + Indole 3 acetaldehyde  (cytosol)
   Genes: WP_060533000.1

Subsystem: Tyrosine, Tryptophan, and Phenylalanine Metabolism